Organism: Halopseudomonas phragmitis. Proteins placed by automatic annotation (unreviewed entries).

Other members. Genes: BVH74_15670 (A0A1V0B844)

Pathway: nitrate reduction (assimilation) (nitrogen metabolism) in Halopseudomonas phragmitis.
